Organism: Ceratophyllum demersum
Source: MapMan bin assignment (PLAZA 5.0)

Genes assigned to this bin (24):
CDE02G4659, CDE05G3225, CDE04G0035, CDE02G4099, CDE09G0103, CDE06G2374, CDE02G2237, CDE02G2118, CDE05G0377, CDE05G1510, CDE12G0539, CDE02G3022, CDE04G3361, CDE02G2096, CDE01G0667, CDE06G2622, CDE05G0216, CDE05G1181, CDE02G3682, CDE09G0160, CDE05G2596, CDE11G1085, CDE02G0828, CDE10G0107

MapMan bin: RNA biosynthesis > transcriptional regulation > transcription factor (TCP)
Identifier: 15.5.19
Parent bin: RNA biosynthesis > transcriptional regulation
